A KEGG organism pathway
Organism: Rhinichthys klamathensis goyatoka (western speckled dace) (Eukaryotes > Animals > Fishes > Cypriniformes)
Projected from a reference pathway through KEGG orthologs, so not all of it need apply to this organism.

[Reaction sequence 1 (genes listed for only part of it)]
1. [Protein]-L-serine + UDP-N-acetyl-D-galactosamine => Tn antigen. UDP-N-acetyl-D-galactosamine + [Protein]-L-serine <=> UDP + Tn antigen (R05907, EC 2.4.1.41). Catalysed by polypeptide N-acetylgalactosaminyltransferase: 130069560, 130070784, galnt3 (130071378), galnt6 (130073186), galnt10 (130077749), galnt17 (130077821), galnt1 (130084216), galnt11 (130084415), 130085273, galnt18a (130085304), 130086085, galnt13 (130086092), galnt16 (130088885), galnt2 (130089685), galnt4 (130089992), galnt12 (130089994), galnt9 (130097173), galnt18b (130100322), galnt14 (130102982), galnt7 (130105667), galntl6 (130105710).
2. Tn antigen => Thomsen-Friedenreich antigen. UDP-D-galactose + Tn antigen <=> UDP + Thomsen-Friedenreich antigen (R05908, EC 2.4.1.122). Catalysed by glycoprotein-N-acetylgalactosamine 3-beta-galactosyltransferase: c1galt1la (130073624), c1galt1lb (130087559), c1galt1a (130087957); C1GALT1-specific chaperone 1: c1galt1c1 (130090908).
3. Thomsen-Friedenreich antigen => (Gal)1 (GalNAc)1 (GlcNAc)1 (Ser/Thr)1. UDP-N-acetyl-D-glucosamine + Thomsen-Friedenreich antigen <=> UDP + G00025 (R05912, EC 2.4.1.102). Catalysed by beta-1,6-N-acetylglucosaminyltransferase 4: gcnt4a (130072711).
4. From the product of step 1: Tn antigen => (GalNAc)1 (GlcNAc)1 (Ser/Thr)1. Reaction R05909. No gene is listed for this step.
5. (GalNAc)1 (GlcNAc)1 (Ser/Thr)1 => (GalNAc)1 (GlcNAc)2 (Ser/Thr)1. Reaction R05915. No gene is listed for this step.
6. From the product of step 1: Tn antigen => (GalNAc)1 (GlcNAc)1 (Ser/Thr)1. Reaction R05910. No gene is listed for this step.

[Further reactions]
Tn antigen => Sialyl-Tn antigen. CMP-N-acetylneuraminate + Tn antigen <=> CMP + Sialyl-Tn antigen (R05911, EC 2.4.3.3). Catalysed by alpha-N-acetylgalactosaminide alpha-2,6-sialyltransferase (sialyltransferase 7A): st6galnac1.2 (130088564), st6galnac1.1 (130088629).
Thomsen-Friedenreich antigen => Sialyl T antigen. CMP-N-acetylneuraminate + Thomsen-Friedenreich antigen <=> CMP + Sialyl T antigen (R05913, EC 2.4.3.4). Catalysed by beta-galactoside alpha-2,3-sialyltransferase (sialyltransferase 4B): st3gal2 (130087738).
Sialyl T antigen => (Gal)1 (GalNAc)1 (Neu5Ac)2 (Ser/Thr)1. CMP-N-acetylneuraminate + Sialyl T antigen <=> CMP + G00027 (R05914, EC 2.4.3.3, 2.4.3.7). Catalysed by N-acetylgalactosaminide alpha-2,6-sialyltransferase (sialyltransferase 7C): st6galnac3 (130097518); N-acetylgalactosaminide alpha-2,6-sialyltransferase (sialyltransferase 7D): st6galnac4 (130100626); alpha-N-acetylgalactosaminide alpha-2,6-sialyltransferase (sialyltransferase 7A): st6galnac1.2, st6galnac1.1; alpha-N-acetylgalactosaminide alpha-2,6-sialyltransferase (sialyltransferase 7B): st6galnac (130069679), st6galnac2 (130087195).
Thomsen-Friedenreich antigen => (Gal)1 (GalNAc)1 (Neu5Ac)1 (Ser/Thr)1. CMP-N-acetylneuraminate + Thomsen-Friedenreich antigen <=> CMP + G10794 (R12704, EC 2.4.3.3). Catalysed by alpha-N-acetylgalactosaminide alpha-2,6-sialyltransferase (sialyltransferase 7A): st6galnac1.2, st6galnac1.1; alpha-N-acetylgalactosaminide alpha-2,6-sialyltransferase (sialyltransferase 7B): st6galnac, st6galnac2.
(GalNAc)1 (GlcNAc)1 (Ser/Thr)1 => (Gal)1 (GalNAc)1 (GlcNAc)1 (Ser/Thr)1. UDP-D-galactose + G00031 <=> UDP + G00032 (R07628, EC 2.4.1.-). Catalysed by beta-1,4-galactosyltransferase 5: b4galt5 (130069453).

The pathway described above: Mucin type O-glycan biosynthesis - Rhinichthys klamathensis goyatoka (western speckled dace)
KEGG pathway rkg00512
Class: Metabolism > Glycan biosynthesis and metabolism
